KDO(2)-lipid A biosynthesis in Pseudomonas putida KT2440

Class: Glycolipid biosynthesis. Proteins placed by automatic annotation (unreviewed entries).

Sub-pathway: KDO(2)-lipid A from CMP-3-deoxy-D-manno-octulosonate and lipid IV(A)
Step 3 of 4: Kdo2-lipid IVA acyltransferase (EC 2.3.1.241). Genes: htrB (PP_1735, Q88M40)
  an alpha-Kdo-(2->4)-alpha-Kdo-(2->6)-lipid IVA + a fatty acyl-[ACP] = an alpha-Kdo-(2->4)-alpha-Kdo-(2->6)-(acyl)-lipid IVA + holo-[ACP] [RHEA:69396]
